RNA processing > organelle machinery > pre-RNA splicing > plastidial RNA splicing > CFM-type splicing factor families > CRS2-CAF splicing factor complexes > component CRS2
Chenopodium quinoa, MapMan bin assignment (MapMan store resource 546)

Identifier: 16.6.1.1.1.2.1
Parent bin: RNA processing > organelle machinery > pre-RNA splicing > plastidial RNA splicing > CFM-type splicing factor families > CRS2-CAF splicing factor complexes

Genes assigned to this bin (3):
- aur62009012-ra
- aur62023289-ra
- aur62043982-ra
